A KEGG organism pathway
Organism: Propioniciclava soli (Prokaryotes > Bacteria > Actinomycetota > Propioniciclava)
The steps and any description are KEGG's general ones. This genome's genes are matched to them by orthology.
Only part of this genome's gene assignments is listed here.

[Interactions and regulation (reference wiring, genes placed by orthology)]
PCC79_01965 [fruK] is linked to beta-D-Fructose 1,6-bisphosphate (relation type not given).
Mannitol is linked to PCC79_01860 [mtlA] (relation type not given).
PCC79_01860 [mtlA] is linked to D-Mannitol 1-phosphate (relation type not given).

[Genes]
PCC79_01965: hexose kinase [K00882; EC 2.7.1.56]
PCC79_01970: fructose-specific PTS transporter subunit EIIC [K02770; EC 2.7.1.202]
PCC79_01860: PTS sugar transporter subunit IIA [K02800; EC 2.7.1.197]
ptsP (PCC79_01875): phosphoenolpyruvate-protein phosphotransferase (PTS system enzyme I) [K08483; EC 2.7.3.9]

The pathway described above: Phosphotransferase system (PTS) - Propioniciclava soli
KEGG pathway psoi02060
Class: Environmental Information Processing > Membrane transport
